Organism: Gluconobacter wancherniae NBRC 103581. Proteins placed by automatic annotation (unreviewed entries).

Sub-pathway: L-leucine from 3-methyl-2-oxobutanoate
Step 1 of 4: 2-isopropylmalate synthase (EC 2.3.3.13). Genes: leuA (GWA01_03760, A0A511AWT5)
  3-methyl-2-oxobutanoate + acetyl-CoA + H2O = (2S)-2-isopropylmalate + CoA + H(+) [RHEA:21524]
Step 2 of 4: 3-isopropylmalate dehydratase (EC 4.2.1.33). Genes: leuC (GWA01_13780, A0A511AZK1), leuD (GWA01_13770, A0A511B730)
  (2R,3S)-3-isopropylmalate = (2S)-2-isopropylmalate [RHEA:32287]
Step 3 of 4: 3-isopropylmalate dehydrogenase (EC 1.1.1.85). Genes: leuB (GWA01_13760, A0A511AZI5)
  (2R,3S)-3-isopropylmalate + NAD(+) = 4-methyl-2-oxopentanoate + CO2 + NADH [RHEA:32271]
Step 4 of 4: branched-chain-amino-acid transaminase (EC 2.6.1.42). Genes: ilvE1 (GWA01_01990, A0A511AW37)
  L-leucine + 2-oxoglutarate = 4-methyl-2-oxopentanoate + L-glutamate [RHEA:18321]
  L-isoleucine + 2-oxoglutarate = (S)-3-methyl-2-oxopentanoate + L-glutamate [RHEA:24801]
  L-valine + 2-oxoglutarate = 3-methyl-2-oxobutanoate + L-glutamate [RHEA:24813]

Pathway: L-leucine biosynthesis (amino-acid biosynthesis) in Gluconobacter wancherniae NBRC 103581.
